phosphatidylcholine biosynthesis II

Organism: Zea mays M37W
Source: MaizeGDB_E2P2_M37W E2P2 pathway table (computationally predicted pathway/genome database)

Steps:
1. S-adenosyl-L-methionine + O-phosphoethanolamine => H+ + S-adenosyl-L-homocysteine + N-methylethanolamine phosphate (EC 2.1.1.103; 2.1.1.103-RXN)
   enzyme: phosphoethanolamine N-methyltransferase, encoded by Zm00032ab047760, Zm00032ab151970, Zm00032ab160330, Zm00032ab229240, Zm00032ab307580, Zm00032ab356720, Zm00032ab361740, Zm00032ab370710, Zm00032ab377010, Zm00032ab383710
2. S-adenosyl-L-methionine + N-methylethanolamine phosphate => H+ + N-dimethylethanolamine phosphate + S-adenosyl-L-homocysteine (EC 2.1.1.103; RXN-5642)
   no enzyme is linked to this step in the database
3. S-adenosyl-L-methionine + N-dimethylethanolamine phosphate => H+ + phosphocholine + S-adenosyl-L-homocysteine (EC 2.1.1.103; RXN-5643)
   no enzyme is linked to this step in the database
4. H+ + phosphocholine + CTP => CDP-choline + diphosphate (EC 2.7.7.15; 2.7.7.15-RXN)
   enzyme: choline-phosphate cytidylyltransferase, encoded by Zm00032ab025670, Zm00032ab141220, Zm00032ab177460, Zm00032ab241090, Zm00032ab434170
5. a 1,2-diacyl-sn-glycerol + CDP-choline => a phosphatidylcholine + CMP + H+ (EC 2.7.8.2; RXN-5781)
   enzyme: diacylglycerol cholinephosphotransferase, encoded by Zm00032ab237930, Zm00032ab288350, Zm00032ab290440, Zm00032ab403080

Genes (19): Zm00032ab047760, Zm00032ab151970, Zm00032ab160330, Zm00032ab229240, Zm00032ab307580, Zm00032ab356720, Zm00032ab361740, Zm00032ab370710, Zm00032ab377010, Zm00032ab383710, Zm00032ab025670, Zm00032ab141220, Zm00032ab177460, Zm00032ab241090, Zm00032ab434170, Zm00032ab237930, Zm00032ab288350, Zm00032ab290440, Zm00032ab403080

Identifier: PWY4FS-2
Pathway class: Phosphatidylcholine Biosynthesis
Evidence in the reference record: experimental
References: PMID 11115895, 16666464, 16666397, 7998981

Summary (from the reference record of this pathway):
Phosphatidylcholine is one of the major constituents of membrane phospholipids (see superpathway of phospholipid biosynthesis II (plants)). The phosphatidylcholine biosynthetic pathways vary among different organisms. There are at least four alternative routes have been reported in plants. Two additional routes were reported in animals[PMID 438165] and bacteria[PMID 10858449]. 1) The Kennedy pathway (phosphatidylcholine biosynthesis I) depends on choline kinase and on the availability of choline. 2) The second pathway (depicted here) depends on three consecutive N-methylation steps that are carried out on phospho-bases, phosphoethanolamine, phospho-N-methylethanolamine, and phospho-N-dimethylethanolamine. 3) The third pathway (phosphatidylcholine biosynthesis III) depends on an initial N-methylation with phospho-base phosphoethanolamine, and followed by two downstream N-methylations on phosphatidyl-bases, phosphatidyl-N-methylethanolamine and phosphatidyl-N-dimethylethanolamine. In plants, phosphatidyl-N-methylethanolamine is believed to be derived from CDP-methylethanolamine, whereas in animals, it is a direct methylation product from phosphatidylethanolamine[PMID 438165]. 4) The forth pathway (phosphatidylcholine biosynthesis IV) depends on two N-methylations with phospho-base phosphoethanolamine and phospho-N-methylethanolamine, followed by a downstream N-methylation on phosphatidyl-base phosphatidyl-N-dimethylethanolamine. Radio tracer experiments with crude cell extracts suggested such a pathway in Lemna and carrot[PMID 16666464], but not in soybean. An Arabidopsis gene (AtNMT1) was isolated through functional complementation of a yeast mutant deficient in phosphatidylcholine. Assay of the AtNMT1 recombinant enzyme indicated that it catalyzes three sequential methylations of phosphoethanolamine to form phosphocholine[PMID 11115895].
